# Viral life cycle - HIV-1 - Actinokineospora sp. UTMC 2448
KEGG pathway actu03250
Organism: Actinokineospora sp. UTMC 2448 (Prokaryotes > Bacteria > Actinomycetota > Actinokineospora)
Derived from the reference map by orthology, which does not show that the pathway is active here.
Class: Genetic Information Processing > Information processing in viruses

Genes
ppiA (Actkin_00028): Peptidyl-prolyl cis-trans isomerase A [K03767; EC 5.2.1.8]
